A KEGG organism pathway
Organism: Actinidia eriantha (wild kiwifruit) (Eukaryotes > Plants > Eudicots > Actinidiaceae)
The steps and any description are KEGG's general ones. This genome's genes are matched to them by orthology.

Reaction sequence 1:
1. D-Glyceraldehyde 3-phosphate + Pyruvate <=> 1-Deoxy-D-xylulose 5-phosphate. Pyruvate + D-Glyceraldehyde 3-phosphate <=> 1-Deoxy-D-xylulose 5-phosphate + CO2 (R05636, EC 2.2.1.7). Catalysed by 1-deoxy-D-xylulose-5-phosphate synthase: 130775116, 130777587, 130780748, 130780869, 130781140, 130784836, DXPS3 (130788510).
2. 1-Deoxy-D-xylulose 5-phosphate => 2-C-Methyl-D-erythritol 4-phosphate. 2-C-Methyl-D-erythritol 4-phosphate + NADP+ <=> 1-Deoxy-D-xylulose 5-phosphate + NADPH + H+ (R05688, EC 1.1.1.267). Catalysed by 1-deoxy-D-xylulose-5-phosphate reductoisomerase: 130750399, 130766712.
3. 2-C-Methyl-D-erythritol 4-phosphate => 4-(Cytidine 5'-diphospho)-2-C-methyl-D-erythritol. 2-C-Methyl-D-erythritol 4-phosphate + CTP <=> 4-(Cytidine 5'-diphospho)-2-C-methyl-D-erythritol + Diphosphate (R05633, EC 2.7.7.60). Catalysed by 2-C-methyl-D-erythritol 4-phosphate cytidylyltransferase: 130774476, 130779093, ISPD (130784646).
4. 4-(Cytidine 5'-diphospho)-2-C-methyl-D-erythritol => 2-Phospho-4-(cytidine 5'-diphospho)-2-C-methyl-D-erythritol. 4-(Cytidine 5'-diphospho)-2-C-methyl-D-erythritol + ATP <=> 2-Phospho-4-(cytidine 5'-diphospho)-2-C-methyl-D-erythritol + ADP (R05634, EC 2.7.1.148). Catalysed by 4-diphosphocytidyl-2-C-methyl-D-erythritol kinase: CDPMEK (130767023).
5. 2-Phospho-4-(cytidine 5'-diphospho)-2-C-methyl-D-erythritol => 2-C-Methyl-D-erythritol 2,4-cyclodiphosphate. 2-Phospho-4-(cytidine 5'-diphospho)-2-C-methyl-D-erythritol <=> 2-C-Methyl-D-erythritol 2,4-cyclodiphosphate + CMP (R05637, EC 4.6.1.12). Catalysed by 2-C-methyl-D-erythritol 2,4-cyclodiphosphate synthase: 130753614, ISPF (130793973).
6. 2-C-Methyl-D-erythritol 2,4-cyclodiphosphate => 1-Hydroxy-2-methyl-2-butenyl 4-diphosphate. 2-C-Methyl-D-erythritol 2,4-cyclodiphosphate + 2 Reduced ferredoxin <=> 1-Hydroxy-2-methyl-2-butenyl 4-diphosphate + H2O + 2 Oxidized ferredoxin (R08689, EC 1.17.7.1). Catalysed by (E)-4-hydroxy-3-methylbut-2-enyl-diphosphate synthase: 130762778, 130790515. Alternatively: 1-Hydroxy-2-methyl-2-butenyl 4-diphosphate + H2O + Oxidized flavodoxin <=> 2-C-Methyl-D-erythritol 2,4-cyclodiphosphate + Reduced flavodoxin (R10859, EC 1.17.7.3). Catalysed by (E)-4-hydroxy-3-methylbut-2-enyl-diphosphate synthase: 130762778, 130790515.
7. 1-Hydroxy-2-methyl-2-butenyl 4-diphosphate => Isopentenyl diphosphate. 1-Hydroxy-2-methyl-2-butenyl 4-diphosphate + 2 Reduced ferredoxin + 2 H+ <=> Isopentenyl diphosphate + 2 Oxidized ferredoxin + H2O (R05884, EC 1.17.7.4). Catalysed by 4-hydroxy-3-methylbut-2-en-1-yl diphosphate reductase: HDR (130778820).
8. Isopentenyl diphosphate <=> Dimethylallyl diphosphate (R01123, EC 5.3.3.2). Catalysed by isopentenyl-diphosphate Delta-isomerase: 130760443, 130760527, 130764490.

Reaction sequence 2:
1. Acetyl-CoA <=> Acetoacetyl-CoA. 2 Acetyl-CoA <=> CoA + Acetoacetyl-CoA (R00238, EC 2.3.1.9). Catalysed by acetyl-CoA C-acetyltransferase: 130751980, 130783164, 130789001.
2. Acetoacetyl-CoA + Acetyl-CoA => (S)-3-Hydroxy-3-methylglutaryl-CoA. (S)-3-Hydroxy-3-methylglutaryl-CoA + CoA <=> Acetyl-CoA + H2O + Acetoacetyl-CoA (R01978, EC 2.3.3.10). Catalysed by hydroxymethylglutaryl-CoA synthase: 130752424, 130764910, 130792717.
3. (S)-3-Hydroxy-3-methylglutaryl-CoA => (R)-Mevalonate. (R)-Mevalonate + CoA + 2 NADP+ <=> (S)-3-Hydroxy-3-methylglutaryl-CoA + 2 NADPH + 2 H+ (R02082, EC 1.1.1.34). Catalysed by hydroxymethylglutaryl-CoA reductase (NADPH): 130758818, 130775973, 130777253, 130777463, 130778431, 130784651, 130785155.
4. (R)-Mevalonate => (R)-5-Phosphomevalonate. ATP + (R)-Mevalonate <=> ADP + (R)-5-Phosphomevalonate (R02245, EC 2.7.1.36). Catalysed by mevalonate kinase: 130783971, 130795045.
5. (R)-5-Phosphomevalonate => (R)-5-Diphosphomevalonate. ATP + (R)-5-Phosphomevalonate <=> ADP + (R)-5-Diphosphomevalonate (R03245, EC 2.7.4.2). Catalysed by phosphomevalonate kinase: 130765760, 130766777.
6. (R)-5-Diphosphomevalonate => Isopentenyl diphosphate. ATP + (R)-5-Diphosphomevalonate <=> ADP + Orthophosphate + Isopentenyl diphosphate + CO2 (R01121, EC 4.1.1.33). Catalysed by diphosphomevalonate decarboxylase: 130752735, 130760723, 130764428.
7. Isopentenyl diphosphate <=> Dimethylallyl diphosphate. Reaction R01123 (130760443, 130760527, 130764490), as in step 8 of reaction sequence 1.

Reaction sequence 3:
1. Dimethylallyl diphosphate + Isopentenyl diphosphate => Geranyl diphosphate. Dimethylallyl diphosphate + Isopentenyl diphosphate <=> Diphosphate + Geranyl diphosphate (R01658, EC 2.5.1.1). Catalysed by farnesyl diphosphate synthase: 130761149, 130790462; geranylgeranyl diphosphate synthase, type II: 130758066, 130758187, 130760014, 130769070, 130772520, 130777538, 130777635, 130779030, 130784709; geranyl diphosphate synthase: 130753531, 130760837, 130779474.
2. Geranyl diphosphate + Isopentenyl diphosphate => trans,trans-Farnesyl diphosphate. Geranyl diphosphate + Isopentenyl diphosphate <=> Diphosphate + trans,trans-Farnesyl diphosphate (R02003, EC 2.5.1.10). Catalysed by farnesyl diphosphate synthase: 130761149, 130790462; geranylgeranyl diphosphate synthase, type II: 130758066, 130758187, 130760014, 130769070, 130772520, 130777538, 130777635, 130779030, 130784709.
3. trans,trans-Farnesyl diphosphate + Isopentenyl diphosphate => Geranylgeranyl diphosphate. trans,trans-Farnesyl diphosphate + Isopentenyl diphosphate <=> Diphosphate + Geranylgeranyl diphosphate (R02061, EC 2.5.1.29). Catalysed by geranylgeranyl diphosphate synthase, type II: 130758066, 130758187, 130760014, 130769070, 130772520, 130777538, 130777635, 130779030, 130784709.

Further reactions:
- Isopentenyl phosphate => Isopentenyl diphosphate. ATP + Isopentenyl phosphate <=> ADP + Isopentenyl diphosphate (R10093, EC 2.7.4.26). Catalysed by isopentenyl phosphate kinase: 130779427.
- Dimethylallyl diphosphate => Isoprene. Dimethylallyl diphosphate <=> Isoprene + Diphosphate (R08199, EC 4.2.3.27). Catalysed by isoprene synthase: 130791847.
- 1-Hydroxy-2-methyl-2-butenyl 4-diphosphate => Dimethylallyl diphosphate. Dimethylallyl diphosphate + 2 Oxidized ferredoxin + H2O <=> 1-Hydroxy-2-methyl-2-butenyl 4-diphosphate + 2 Reduced ferredoxin + 2 H+ (R08210, EC 1.17.7.4). Catalysed by 4-hydroxy-3-methylbut-2-en-1-yl diphosphate reductase: HDR.
- Geranyl diphosphate => all-trans-Nonaprenyl diphosphate. Geranyl diphosphate + 7 Isopentenyl diphosphate <=> all-trans-Nonaprenyl diphosphate + 7 Diphosphate (R09250, EC 2.5.1.84). Catalysed by all-trans-nonaprenyl-diphosphate synthase: 130750868, 130790311.
- trans,trans-Farnesyl diphosphate => ditrans,polycis-Polyprenyl diphosphate. trans,trans-Farnesyl diphosphate + n Isopentenyl diphosphate <=> ditrans,polycis-Polyprenyl diphosphate + n Diphosphate (R05556, EC 2.5.1.87). Catalysed by ditrans,polycis-polyprenyl diphosphate synthase: 130761309, 130784454, 130784655, 130786697, LEW1 (130786698).
- (2E,6E)-Farnesol => trans,trans-Farnesyl phosphate. (2E,6E)-Farnesol + CTP <=> trans,trans-Farnesyl phosphate + CDP (R09849, EC 2.7.1.216). Catalysed by farnesol kinase: FOLK (130770860).
- trans,trans-Farnesyl diphosphate => S-Farnesyl protein. trans,trans-Farnesyl diphosphate + Protein-cysteine <=> S-Farnesyl protein + Diphosphate (R09844, EC 2.5.1.58). Catalysed by protein farnesyltransferase subunit beta: 130753937, 130769360; protein farnesyltransferase/geranylgeranyltransferase type-1 subunit alpha: 130750811, 130775985.
- S-Farnesyl protein => Protein C-terminal S-farnesyl-L-cysteine. S-Farnesyl protein + H2O <=> Protein C-terminal S-farnesyl-L-cysteine + Peptide (R09845, EC 3.4.24.84). Catalysed by STE24 endopeptidase: 130781808, 130792498; intramembrane prenyl-peptidase: FACE2 (130788922).
- Protein C-terminal S-farnesyl-L-cysteine => Protein C-terminal S-farnesyl-L-cysteine methyl ester. S-Adenosyl-L-methionine + Protein C-terminal S-farnesyl-L-cysteine <=> S-Adenosyl-L-homocysteine + Protein C-terminal S-farnesyl-L-cysteine methyl ester (R04496, EC 2.1.1.100). Catalysed by protein-S-isoprenylcysteine O-methyltransferase: 130750778, 130775083.
- Protein C-terminal S-farnesyl-L-cysteine methyl ester => Protein C-terminal S-farnesyl-L-cysteine. Protein C-terminal S-farnesyl-L-cysteine + Methanol <=> Protein C-terminal S-farnesyl-L-cysteine methyl ester + H2O (R09846, EC 3.1.1.-). Catalysed by prenylcysteine alpha-carboxyl methylesterase: 130768393, 130772348, 130774170, 130790776.
- Farnesylcysteine => 2-trans,6-trans-Farnesal. Farnesylcysteine + Oxygen + H2O <=> 2-trans,6-trans-Farnesal + L-Cysteine + Hydrogen peroxide (R09562, EC 1.8.3.5, 1.8.3.6). Catalysed by prenylcysteine oxidase / farnesylcysteine lyase: FCLY (130785455).
- (2E,6E)-Farnesol <=> 2-trans,6-trans-Farnesal. (2E,6E)-Farnesol + NAD+ <=> 2-trans,6-trans-Farnesal + NADH + H+ (R10412, EC 1.1.1.354). Catalysed by NAD+-dependent farnesol dehydrogenase: FLDH (130758972).
- Geranylgeranyl diphosphate => Phytyl diphosphate. Geranylgeranyl diphosphate + 3 H+ + 3 NADPH <=> Phytyl diphosphate + 3 NADP+ (R02063, EC 1.3.1.83). Catalysed by geranylgeranyl diphosphate/geranylgeranyl-bacteriochlorophyllide a reductase: 130754337, 130761079, 130761128.
- Geranylgeranyl diphosphate => all-trans-Nonaprenyl diphosphate. Geranylgeranyl diphosphate + 5 Isopentenyl diphosphate <=> all-trans-Nonaprenyl diphosphate + 5 Diphosphate (R09251, EC 2.5.1.85). Catalysed by all-trans-nonaprenyl-diphosphate synthase: 130750868, 130790311.

Compounds on the reference map, across all species:
Pyruvate; Acetyl-CoA; D-Glyceraldehyde 3-phosphate; Isopentenyl diphosphate; Dimethylallyl diphosphate; Acetoacetyl-CoA; Geranyl diphosphate; Geranylgeranyl diphosphate; (S)-3-Hydroxy-3-methylglutaryl-CoA; (R)-Mevalonate; trans,trans-Farnesyl diphosphate; (R)-5-Phosphomevalonate; (2E,6E)-Farnesol; (R)-5-Diphosphomevalonate; all-trans-Hexaprenyl diphosphate; cis-1,4-Polyisoprene; 2-trans,6-trans-Farnesal; all-trans-Nonaprenyl diphosphate; all-trans-Octaprenyl diphosphate; all-trans-Heptaprenyl diphosphate; all-trans-Pentaprenyl diphosphate; Protein C-terminal S-farnesyl-L-cysteine; di-trans,poly-cis-Undecaprenyl diphosphate; Protein C-terminal S-farnesyl-L-cysteine methyl ester; Phytyl diphosphate; ditrans,polycis-Polyprenyl diphosphate; Polyprenol; 2-C-Methyl-D-erythritol 4-phosphate; 4-(Cytidine 5'-diphospho)-2-C-methyl-D-erythritol; 2-Phospho-4-(cytidine 5'-diphospho)-2-C-methyl-D-erythritol; 1-Deoxy-D-xylulose 5-phosphate; 2-C-Methyl-D-erythritol 2,4-cyclodiphosphate; 1-Hydroxy-2-methyl-2-butenyl 4-diphosphate; Isoprene; 2-cis,6-trans-Farnesyl diphosphate; all-trans-Decaprenyl diphosphate; trans,octacis-Decaprenyl diphosphate; Farnesylcysteine; 2-cis,6-cis-Farnesyl diphosphate; tritrans,heptacis-Undecaprenyl diphosphate; trans,polycis-Polyprenyl diphosphate; S-Farnesyl protein; trans,trans-Farnesyl phosphate; Isopentenyl phosphate; (R)-Mevalonate 3-phosphate; (R)-Mevalonate 3,5-bisphosphate; trans-Anhydromevalonate 5-phosphate

Name of this pathway: Terpenoid backbone biosynthesis - Actinidia eriantha (wild kiwifruit)
KEGG pathway aew00900
Class: Metabolism > Metabolism of terpenoids and polyketides

Terpenoids, also known as isoprenoids, are a large class of natural products consisting of isoprene (C5) units. There are two biosynthetic pathways, the mevalonate pathway and the non-mevalonate pathway or the MEP/DOXP pathway, for the terpenoid building blocks: isopentenyl diphosphate (IPP) and dimethylallyl diphosphate (DMAPP). The action of prenyltransferases then generates higher-order building blocks: geranyl diphosphate (GPP), farsenyl diphosphate (FPP), and geranylgeranyl diphosphate (GGPP), which are the precursors of monoterpenoids (C10), sesquiterpenoids (C15), and diterpenoids (C20), respectively. Condensation of these building blocks gives rise to the precursors of sterols (C30) and carotenoids (C40). The MEP/DOXP pathway is absent in higher animals and fungi, but in green plants the MEP/DOXP and mevalonate pathways co-exist in separate cellular compartments. The MEP/DOXP pathway, operating in the plastids, is responsible for the formation of essential oil monoterpenes and linalyl acetate, some sesquiterpenes, diterpenes, and carotenoids and phytol. The mevalonate pathway, operating in the cytosol, gives rise to triterpenes, sterols, and most sesquiterpenes.

Modules complete in this genome:
- C10-C20 isoprenoid biosynthesis, bacteria (M00364)
- C10-C20 isoprenoid biosynthesis, plants (M00366)
- C5 isoprenoid biosynthesis, mevalonate pathway (M00095)
- C5 isoprenoid biosynthesis, non-mevalonate pathway (M00096)

Related pathways:
- Glycolysis / Gluconeogenesis; Steroid biosynthesis; Ubiquinone and other terpenoid-quinone biosynthesis; Cysteine and methionine metabolism; N-Glycan biosynthesis; Monoterpenoid biosynthesis; Diterpenoid biosynthesis; Carotenoid biosynthesis; Zeatin biosynthesis; Sesquiterpenoid and triterpenoid biosynthesis
